# Protein biosynthesis > ribosome biogenesis > large ribosomal subunit (LSU) > LSU processome > pre-60S ribosomal subunit nuclear export > NOC export complexes > component NOC1/SWA2

Organism: Lonicera japonica
Source: MapMan bin assignment (PLAZA 5.0)

Genes assigned to this bin (1):
- Lj5A31T61

Identifier: 17.1.2.2.2.1.1
Parent bin: Protein biosynthesis > ribosome biogenesis > large ribosomal subunit (LSU) > LSU processome > pre-60S ribosomal subunit nuclear export > NOC export complexes
